A KEGG organism pathway
Organism: Carnobacterium viridans (Prokaryotes > Bacteria > Bacilli > Carnobacterium)
Genes are placed on KEGG's reference pathway by orthology. The organism may not use every step.
Only part of this genome's gene assignments is listed here.

Reactions
- Propanoyl phosphate <=> Propanoyl-CoA. Propanoyl-CoA + Orthophosphate <=> Propanoyl phosphate + CoA (R00921, EC 2.3.1.8). Catalysed by phosphate acetyltransferase: pta (LHA31_09790).
- 2-Oxobutanoate <=> Propanoyl-CoA. 2-Oxobutanoate + CoA <=> Propanoyl-CoA + Formate (R06987, EC 2.3.1.54). Catalysed by formate C-acetyltransferase: pflB (LHA31_00635).
- Enzyme N6-(dihydrolipoyl)lysine => Enzyme N6-(lipoyl)lysine. Enzyme N6-(dihydrolipoyl)lysine + NAD+ <=> Enzyme N6-(lipoyl)lysine + NADH + H+ (R07618, EC 1.8.1.4). Catalysed by dihydrolipoyl dehydrogenase: lpdA (LHA31_02155), lpdA (LHA31_11915).
- Acetyl-CoA => Malonyl-CoA. ATP + Acetyl-CoA + HCO3- <=> ADP + Orthophosphate + Malonyl-CoA (R00742, EC 6.4.1.2). Catalysed by acetyl-CoA carboxylase, biotin carboxylase subunit: LHA31_00430; acetyl-CoA carboxylase carboxyl transferase subunit alpha: LHA31_00440; acetyl-CoA carboxylase carboxyl transferase subunit beta: accD (LHA31_00435); acetyl-CoA carboxylase biotin carboxyl carrier protein: accB (LHA31_00420).
- 2-Hydroxybutanoic acid <=> 2-Oxobutanoate. 2-Hydroxybutanoic acid + NAD+ <=> 2-Oxobutanoate + NADH + H+ (R01000, EC 1.1.1.27). Catalysed by L-lactate dehydrogenase: LHA31_02150, LHA31_06135.
- Glycerone phosphate => Methylglyoxal. Glycerone phosphate <=> Methylglyoxal + Orthophosphate (R01016, EC 4.2.3.3). Catalysed by methylglyoxal synthase: mgsA (LHA31_05730).
- (S)-Lactaldehyde <=> Methylglyoxal. (S)-Lactaldehyde + NADP+ <=> Methylglyoxal + NADPH + H+ (R02260, EC 1.1.1.283). Catalysed by methylglyoxal/glyoxal reductase: LHA31_00170.

This pathway is Propanoate metabolism - Carnobacterium viridans.
KEGG pathway cvd00640
Class: Metabolism > Carbohydrate metabolism
